Cell wall organisation > pectin > rhamnogalacturonan II > biosynthesis > 2-keto-3-deoxymanno-octulosonic acid (KDO) biosynthesis
Amborella trichopoda, MapMan bin assignment (PLAZA 5.0)

Identifier: 21.3.3.1.2
Parent bin: Cell wall organisation > pectin > rhamnogalacturonan II > biosynthesis
Child terms with annotated genes: Cell wall organisation > pectin > rhamnogalacturonan II > biosynthesis > 2-keto-3-deoxymanno-octulosonic acid (KDO) biosynthesis > D-arabinose-5-phosphate isomerase (1); Cell wall organisation > pectin > rhamnogalacturonan II > biosynthesis > 2-keto-3-deoxymanno-octulosonic acid (KDO) biosynthesis > KDO-8-phosphate synthase (2); Cell wall organisation > pectin > rhamnogalacturonan II > biosynthesis > 2-keto-3-deoxymanno-octulosonic acid (KDO) biosynthesis > CMP-KDO synthetase (2)

Cell wall organisation > pectin > rhamnogalacturonan II > biosynthesis > 2-keto-3-deoxymanno-octulosonic acid (KDO) biosynthesis > D-arabinose-5-phosphate isomerase (1):
ATR0736G010

Cell wall organisation > pectin > rhamnogalacturonan II > biosynthesis > 2-keto-3-deoxymanno-octulosonic acid (KDO) biosynthesis > KDO-8-phosphate synthase (2):
- ATR0561G061
- ATR0743G256

Cell wall organisation > pectin > rhamnogalacturonan II > biosynthesis > 2-keto-3-deoxymanno-octulosonic acid (KDO) biosynthesis > CMP-KDO synthetase (2):
ATR0605G309, ATR0730G188
